Fatty acid beta-oxidation in Algoriphagus zhangzhouensis

Class: Lipid metabolism. Proteins placed by automatic annotation (unreviewed entries).

Member: 3-hydroxyacyl-CoA dehydrogenase (EC 1.1.1.35). Genes: SAMN04488108_1835 (A0A1M7ZAW9)
  a (3S)-3-hydroxyacyl-CoA + NAD(+) = a 3-oxoacyl-CoA + NADH + H(+) [RHEA:22432]
